Organism: Faecalicatena orotica. Proteins placed by automatic annotation (unreviewed entries).

Sub-pathway: phenylpyruvate from prephenate
Step 1 of 1: prephenate dehydratase (EC 4.2.1.51); chorismate mutase (EC 5.4.99.5). Genes: A8806_10195 (A0A2Y9C411)
  prephenate + H(+) = 3-phenylpyruvate + CO2 + H2O [RHEA:21648]
  chorismate = prephenate [RHEA:13897]

Pathway: L-phenylalanine biosynthesis (amino-acid biosynthesis) in Faecalicatena orotica.
